5-phospho-alpha-D-ribose 1-diphosphate biosynthesis in Actinorugispora endophytica

Class: Metabolic intermediate biosynthesis. Proteins placed by automatic annotation (unreviewed entries).

Sub-pathway: 5-phospho-alpha-D-ribose 1-diphosphate from D-ribose 5-phosphate (route I)
Step 1 of 1: ribose-phosphate diphosphokinase (EC 2.7.6.1). Genes: prs (EV190_101181, A0A4R6V3R8)
  D-ribose 5-phosphate + ATP = 5-phospho-alpha-D-ribose 1-diphosphate + AMP + H(+) [RHEA:15609]
